AGORA2 Eubacterium siraeum 70 3: Transport, extracellular (part 3 of 3)
Organism: Eubacterium siraeum 70 3
409 reactions and 63 genes.

274. beta-glucuronidase reaction product export 3-(3-hydroxyphenyl)propionate
   p-hydroxyphenylpropionic acid [cytosol] => p-hydroxyphenylpropionic acid [extracellular space]

275. Glucuronate transport in via proton symport Phenacetin Glucuronide
   H+ [extracellular space] + Phenacetin Glucuronide [extracellular space] => H+ [cytosol] + Phenacetin Glucuronide [cytosol]

276. pimelate transport via diffusion, reversible
   Pimelate [extracellular space] <=> Pimelate [cytosol]

277. phosphate transport via ABC system, EC 3.6.3.27
   ATP [cytosol] + H2O [cytosol] + phosphate [extracellular space] => ADP [cytosol] + H+ [cytosol] + 2 phosphate [cytosol]
   Genes: 657319.3.peg.1684 and 657319.3.peg.1685 and 657319.3.peg.1686 and 657319.3.peg.1687

278. PIt7ir
   3 Sodium [extracellular space] + phosphate [extracellular space] => 3 Sodium [cytosol] + phosphate [cytosol]
   Genes: 657319.3.peg.1454

279. Pantothenate transport via ECF transporter
   ATP [cytosol] + H2O [cytosol] + (R)-Pantothenate [extracellular space] => ADP [cytosol] + H+ [cytosol] + phosphate [cytosol] + (R)-Pantothenate [cytosol]

280. Pantothenate sodium symporter
   Sodium [extracellular space] + (R)-Pantothenate [extracellular space] => Sodium [cytosol] + (R)-Pantothenate [cytosol]
   Genes: 657319.3.1019.peg

281. Glucuronate transport in via proton symport Probenecid Acyl Beta-D-Glucuronide
   H+ [extracellular space] + Probenecid Acyl Beta-D-Glucuronide [extracellular space] => H+ [cytosol] + Probenecid Acyl Beta-D-Glucuronide [cytosol]

282. beta-glucuronidase reaction product export Probenecid
   Probenecid [cytosol] => Probenecid [extracellular space]

283. Glucuronate transport in via proton symport Prontosil Glucuronide
   H+ [extracellular space] + Prontosil Glucuronide [extracellular space] => H+ [cytosol] + Prontosil Glucuronide [cytosol]

284. beta-glucuronidase reaction product export Prontosil
   Prontosil [cytosol] => Prontosil [extracellular space]

285. Glucuronate transport in via proton symport Propranolol Glucuronide
   H+ [extracellular space] + Propranolol Glucuronide [extracellular space] => H+ [cytosol] + Propranolol Glucuronide [cytosol]

286. beta-glucuronidase reaction product export Propranolol
   Propranolol [cytosol] => Propranolol [extracellular space]

287. proline transporter
   Sodium [extracellular space] + L-proline [extracellular space] <=> Sodium [cytosol] + L-proline [cytosol]
   Genes: 657319.3.peg.1019 or 657319.3.peg.1478

288. Glucuronate transport in via proton symport Paroxetine Mii Glucuronide
   H+ [extracellular space] + Paroxetine Mii Glucuronide [extracellular space] => H+ [cytosol] + Paroxetine Mii Glucuronide [cytosol]

289. beta-glucuronidase reaction product export Paroxetine Mii
   Paroxetine Mii [cytosol] => Paroxetine Mii [extracellular space]

290. Glucuronate transport in via proton symport Paroxetine Mi Glucuronide
   H+ [extracellular space] + Paroxetine Mi Glucuronide [extracellular space] => H+ [cytosol] + Paroxetine Mi Glucuronide [cytosol]

291. beta-glucuronidase reaction product export Paroxetine Mi
   Paroxetine Mi [cytosol] => Paroxetine Mi [extracellular space]

292. Glucuronate transport in via proton symport pitavastatin-glucuronide
   H+ [extracellular space] + pitavastatin-glucuronide [extracellular space] => H+ [cytosol] + pitavastatin-glucuronide [cytosol]

293. beta-glucuronidase reaction product export pitavastatin
   pitavastatin [cytosol] => pitavastatin [extracellular space]

294. Glucuronate transport in via proton symport pravastatin glucuronide
   H+ [extracellular space] + pravastatin glucuronide [extracellular space] => H+ [cytosol] + pravastatin glucuronide [cytosol]

295. beta-glucuronidase reaction product export pravastatin
   pravastatin [cytosol] => pravastatin [extracellular space]

296. Transport of Pyridoxamine via Diffusion
   Pyridoxamine [extracellular space] <=> Pyridoxamine [cytosol]
   Genes: 657319.3.peg.920

297. Transport of Pyridoxine via Diffusion
   Pyridoxine [extracellular space] <=> Pyridoxine [cytosol]
   Genes: 657319.3.peg.920

298. Transport of Pyridoxal
   Pyridoxal [extracellular space] <=> Pyridoxal [cytosol]
   Genes: 657319.3.peg.920

299. Glucuronate transport in via proton symport Lactam N-Glucuronide Of R406
   H+ [extracellular space] + Lactam N-Glucuronide Of R406 [extracellular space] => H+ [cytosol] + Lactam N-Glucuronide Of R406 [cytosol]

300. beta-glucuronidase reaction product export R406
   R406 [cytosol] => R406 [extracellular space]

301. Glucuronate transport in via proton symport Glucuronide R529
   H+ [extracellular space] + Glucuronide R529 [extracellular space] => H+ [cytosol] + Glucuronide R529 [cytosol]

302. beta-glucuronidase reaction product export R529
   R529 [cytosol] => R529 [extracellular space]

303. beta-glucuronidase reaction product export regorafenib
   Regorafenib [cytosol] => Regorafenib [extracellular space]

304. Glucuronate transport in via proton symport Repaglinide Acyl-Beta-D-Glucuronide
   H+ [extracellular space] + Repaglinide Acyl-Beta-D-Glucuronide [extracellular space] => H+ [cytosol] + Repaglinide Acyl-Beta-D-Glucuronide [cytosol]

305. beta-glucuronidase reaction product export Repaglinide
   Repaglinide [cytosol] => Repaglinide [extracellular space]

306. riboflavin transport in via proton symport reversible
   H+ [extracellular space] + Riboflavin [extracellular space] <=> H+ [cytosol] + Riboflavin [cytosol]
   Genes: 657319.3.peg.1143

307. Riboflavin Transport (ATP Dependent)
   ATP [cytosol] + H2O [cytosol] + Riboflavin [extracellular space] => ADP [cytosol] + H+ [cytosol] + phosphate [cytosol] + Riboflavin [cytosol]
   Genes: 657319.3.1143.peg

308. Glucuronate transport in via proton symport SKF 104557 Carbamyl Glucuronide
   H+ [extracellular space] + SKF 104557 Carbamyl Glucuronide [extracellular space] => H+ [cytosol] + SKF 104557 Carbamyl Glucuronide [cytosol]

309. beta-glucuronidase reaction product export SKF 104557  (N-Despropyl Ropinirole)
   SKF 104557 (N-Despropyl Ropinirole) [cytosol] => SKF 104557 (N-Despropyl Ropinirole) [extracellular space]

310. Glucuronate transport in via proton symport SKF 96990 Glucuronide
   H+ [extracellular space] + SKF 96990 Glucuronide [extracellular space] => H+ [cytosol] + SKF 96990 Glucuronide [cytosol]

311. beta-glucuronidase reaction product export SKF 96990
   SKF 96990 [cytosol] => SKF 96990 [extracellular space]

312. Glucuronate transport in via proton symport SKF 89124 Glucuronide
   H+ [extracellular space] + SKF 89124 Glucuronide [extracellular space] => H+ [cytosol] + SKF 89124 Glucuronide [cytosol]

313. beta-glucuronidase reaction product export Hydroxy Ropinirole
   Hydroxy Ropinirole [cytosol] => Hydroxy Ropinirole [extracellular space]

314. Glucuronate transport in via proton symport rosuvastatin-glucuronide
   H+ [extracellular space] + rosuvastatin-glucuronide [extracellular space] => H+ [cytosol] + rosuvastatin-glucuronide [cytosol]

315. beta-glucuronidase reaction product export rosuvastatin
   rosuvastatin [cytosol] => rosuvastatin [extracellular space]

316. Glucuronate transport in via proton symport R-6-Hydroxywarfarin Glucuronate
   R-6-Hydroxywarfarin Glucuronate [extracellular space] + H+ [extracellular space] => R-6-Hydroxywarfarin Glucuronate [cytosol] + H+ [cytosol]

317. beta-glucuronidase reaction product export R-6-Hydroxywarfarin
   R-6-Hydroxywarfarin [cytosol] => R-6-Hydroxywarfarin [extracellular space]

318. Glucuronate transport in via proton symport R-7-Hydroxy Warfarin Glucuronate
   R-7-Hydroxy Warfarin Glucuronate [extracellular space] + H+ [extracellular space] => R-7-Hydroxy Warfarin Glucuronate [cytosol] + H+ [cytosol]

319. beta-glucuronidase reaction product export R-7-Hydroxywarfarin
   R-7-Hydroxywarfarin [cytosol] => R-7-Hydroxywarfarin [extracellular space]

320. Glucuronate transport in via proton symport R-8-Hydroxywarfarin Glucuronate
   R-8-Hydroxywarfarin Glucuronate [extracellular space] + H+ [extracellular space] => R-8-Hydroxywarfarin Glucuronate [cytosol] + H+ [cytosol]

321. beta-glucuronidase reaction product export R-8-Hydroxywarfarin
   R-8-Hydroxywarfarin [cytosol] => R-8-Hydroxywarfarin [extracellular space]

322. beta-glucuronidase reaction product export Sb-611855 (Intermediate Of M3)
   Sb-611855 (Intermediate Of M3) [cytosol] => Sb-611855 (Intermediate Of M3) [extracellular space]

323. beta-glucuronidase reaction product export Sb_Y (Intermediate Of M4)
   Sb_Y (Intermediate Of M4) [cytosol] => Sb_Y (Intermediate Of M4) [extracellular space]

324. Glucuronate transport in via proton symport SCH 488128
   H+ [extracellular space] + SCH 488128 [extracellular space] => H+ [cytosol] + SCH 488128 [cytosol]

325. Glucuronate transport in via proton symport SCH 57871 Glucuronide
   H+ [extracellular space] + SCH 57871 Glucuronide [extracellular space] => H+ [cytosol] + SCH 57871 Glucuronide [cytosol]

326. beta-glucuronidase reaction product export SCH 57871
   SCH 57871 [cytosol] => SCH 57871 [extracellular space]

327. Glucuronate transport in via proton symport Nw 1689 Acyl Glucuronide
   H+ [extracellular space] + Nw 1689 Acyl Glucuronide [extracellular space] => H+ [cytosol] + Nw 1689 Acyl Glucuronide [cytosol]

328. beta-glucuronidase reaction product export Nw 1689 (N-Dealkylated Safinamide)
   Nw 1689 (N-Dealkylated Safinamide) [cytosol] => Nw 1689 (N-Dealkylated Safinamide) [extracellular space]

329. Glucuronate transport in via proton symport Sulfathiazole Glucuronide
   H+ [extracellular space] + Sulfathiazole Glucuronide [extracellular space] => H+ [cytosol] + Sulfathiazole Glucuronide [cytosol]

330. beta-glucuronidase reaction product export Sulfathiazole
   Sulfathiazole [cytosol] => Sulfathiazole [extracellular space]

331. Glucuronate transport in via proton symport simvastatin-acyl-glucuronide
   H+ [extracellular space] + simvastatin-acyl-glucuronide [extracellular space] => H+ [cytosol] + simvastatin-acyl-glucuronide [cytosol]

332. Glucuronate transport in via proton symport 2-Sulfamoylacetylphenol Glucuronide
   H+ [extracellular space] + 2-Sulfamoylacetylphenol Glucuronide [extracellular space] => H+ [cytosol] + 2-Sulfamoylacetylphenol Glucuronide [cytosol]

333. beta-glucuronidase reaction product export 2-Sulfamoylacetylphenol
   2-Sulfamoylacetylphenol [cytosol] => 2-Sulfamoylacetylphenol [extracellular space]

334. beta-glucuronidase reaction product export simvastatin dihydroxy acid form
   simvastatin dihydroxy acid form [cytosol] => simvastatin dihydroxy acid form [extracellular space]

335. Glucuronate transport in via proton symport SN38 glucuronide
   H+ [extracellular space] + SN38 glucuronide [extracellular space] => H+ [cytosol] + SN38 glucuronide [cytosol]

336. beta-glucuronidase reaction product export SN-38 (active metabolite of irinotecan)
   SN-38 [cytosol] => SN-38 [extracellular space]

337. sulfate transport in via proton symport
   H+ [extracellular space] + sulfate [extracellular space] <=> H+ [cytosol] + sulfate [cytosol]
   Genes: 657319.3.peg.2537

338. Glucuronate transport in via proton symport Sulfinpyrazone Glucuronide
   H+ [extracellular space] + Sulfinpyrazone Glucuronide [extracellular space] => H+ [cytosol] + Sulfinpyrazone Glucuronide [cytosol]

339. Glucuronate transport in via proton symport Sulfinpyrazone Sulfone Glucuronide
   H+ [extracellular space] + Sulfinpyrazone Sulfone Glucuronide [extracellular space] => H+ [cytosol] + Sulfinpyrazone Sulfone Glucuronide [cytosol]

340. beta-glucuronidase reaction product export Sulfinpyrazone Sulfone
   Sulfinpyrazone Sulfone [cytosol] => Sulfinpyrazone Sulfone [extracellular space]

341. beta-glucuronidase reaction product export Sulfinpyrazone
   Sulfinpyrazone [cytosol] => Sulfinpyrazone [extracellular space]

342. Glucuronate transport in via proton symport Sitagliptin M3 (Ether Glucuronide Conjugate Of A Hydroxylated Derivative)
   H+ [extracellular space] + Sitagliptin M3 (Ether Glucuronide Conjugate Of A Hydroxylated Derivative) [extracellular space] => H+ [cytosol] + Sitagliptin M3 (Ether Glucuronide Conjugate Of A Hydroxylated Derivative) [cytosol]

343. Glucuronate transport in via proton symport Sitagliptin M4 (N-Carbomyl Glucuronide Conjugate)
   H+ [extracellular space] + Sitagliptin M4 (N-Carbomyl Glucuronide Conjugate) [extracellular space] => H+ [cytosol] + Sitagliptin M4 (N-Carbomyl Glucuronide Conjugate) [cytosol]

344. beta-glucuronidase reaction product export Sitagliptin
   Sitagliptin [cytosol] => Sitagliptin [extracellular space]

345. stachyose transport via ABC system (import)
   ATP [cytosol] + H2O [cytosol] + Stachyose [extracellular space] => ADP [cytosol] + H+ [cytosol] + phosphate [cytosol] + Stachyose [cytosol]

346. succinate transport via proton symport
   H+ [extracellular space] + Succinate [extracellular space] <=> H+ [cytosol] + Succinate [cytosol]

347. Glucuronate transport in via proton symport S-4-Hydroxywarfarin Glucuronate
   S-4-Hydroxywarfarin Glucuronate [extracellular space] + H+ [extracellular space] => S-4-Hydroxywarfarin Glucuronate [cytosol] + H+ [cytosol]

348. beta-glucuronidase reaction product export S-4-Hydroxywarfarin
   S-4-Hydroxywarfarin [cytosol] => S-4-Hydroxywarfarin [extracellular space]

349. Glucuronate transport in via proton symport S-6-Hydroxywarfarin Glucuronate
   S-6-Hydroxywarfarin Glucuronate [extracellular space] + H+ [extracellular space] => S-6-Hydroxywarfarin Glucuronate [cytosol] + H+ [cytosol]

350. beta-glucuronidase reaction product export S-6-Hydroxywarfarin
   S-6-Hydroxywarfarin [cytosol] => S-6-Hydroxywarfarin [extracellular space]

351. Glucuronate transport in via proton symport N-(2-Methyl-3-Chlorophenyl)-Anthranilic Acid
   H+ [extracellular space] + N-(2-Methyl-3-Chlorophenyl)-Anthranilic Acid [extracellular space] => H+ [cytosol] + N-(2-Methyl-3-Chlorophenyl)-Anthranilic Acid [cytosol]

352. Glucuronate transport in via proton symport Troglitazone Glucuronide
   H+ [extracellular space] + Troglitazone Glucuronide [extracellular space] => H+ [cytosol] + Troglitazone Glucuronide [cytosol]

353. beta-glucuronidase reaction product export Troglitazone
   Troglitazone [cytosol] => Troglitazone [extracellular space]

354. thiamine transport via ABC system
   ATP [cytosol] + H2O [cytosol] + Thiamin [extracellular space] => ADP [cytosol] + H+ [cytosol] + phosphate [cytosol] + Thiamin [cytosol]
   Genes: 657319.3.1980_23.peg or 657319.3.1981_24.peg or 657319.3.1982_25.peg or 657319.3.393_24.peg

355. beta-glucuronidase reaction product export thiomethyl-sulphoxide-conjugate-acetaminophen
   thiomethyl-sulphoxide-conjugate-acetaminophen [cytosol] => thiomethyl-sulphoxide-conjugate-acetaminophen [extracellular space]

356. beta-glucuronidase reaction product export Tolfenamic Acid 1A
   Tolfenamic Acid 1A [cytosol] => Tolfenamic Acid 1A [extracellular space]

357. beta-glucuronidase reaction product export Tolfenamic Acid 1B
   Tolfenamic Acid 1B [cytosol] => Tolfenamic Acid 1B [extracellular space]

358. beta-glucuronidase reaction product export Tolfenamic Acid 1X
   Tolfenamic Acid 1X [cytosol] => Tolfenamic Acid 1X [extracellular space]

359. beta-glucuronidase reaction product export Tolfenamic Acid 2A
   Tolfenamic Acid 2A [cytosol] => Tolfenamic Acid 2A [extracellular space]

360. beta-glucuronidase reaction product export Tolfenamic Acid 2
   Tolfenamic Acid 2 [cytosol] => Tolfenamic Acid 2 [extracellular space]

361. beta-glucuronidase reaction product export Tolfenamic Acid 3
   Tolfenamic Acid 3 [cytosol] => Tolfenamic Acid 3 [extracellular space]

362. beta-glucuronidase reaction product export Tolfenamic Acid 4
   Tolfenamic Acid 4 [cytosol] => Tolfenamic Acid 4 [extracellular space]

363. Glucuronate transport in via proton symport N-(2-Hydroxymethyl-3-Chlorophenyl)-Anthranilic Acid
   H+ [extracellular space] + N-(2-Hydroxymethyl-3-Chlorophenyl)-Anthranilic Acid [extracellular space] => H+ [cytosol] + N-(2-Hydroxymethyl-3-Chlorophenyl)-Anthranilic Acid [cytosol]

364. Glucuronate transport in via proton symport N-(2-Hydroxymethyl-3-Chloro-4-Hydroxyphenyl)-Anthranilic Acid
   H+ [extracellular space] + N-(2-Hydroxymethyl-3-Chloro-4-Hydroxyphenyl)-Anthranilic Acid [extracellular space] => H+ [cytosol] + N-(2-Hydroxymethyl-3-Chloro-4-Hydroxyphenyl)-Anthranilic Acid [cytosol]

365. Glucuronate transport in via proton symport N-(2-Formyl-3-Chlorophenyl) Anthranilic Acid
   H+ [extracellular space] + N-(2-Formyl-3-Chlorophenyl) Anthranilic Acid [extracellular space] => H+ [cytosol] + N-(2-Formyl-3-Chlorophenyl) Anthranilic Acid [cytosol]

366. Glucuronate transport in via proton symport Tolfenamic Acid M4A
   H+ [extracellular space] + Tolfenamic Acid M4A [extracellular space] => H+ [cytosol] + Tolfenamic Acid M4A [cytosol]

367. Glucuronate transport in via proton symport N-(2-Methyl-3- Chloro-4-Hydroxyphenyl)-Anthranilic Acid
   H+ [extracellular space] + N-(2-Methyl-3- Chloro-4-Hydroxyphenyl)-Anthranilic Acid [extracellular space] => H+ [cytosol] + N-(2-Methyl-3- Chloro-4-Hydroxyphenyl)-Anthranilic Acid [cytosol]

368. Glucuronate transport in via proton symport Tolfenamic Acid M5A
   H+ [extracellular space] + Tolfenamic Acid M5A [extracellular space] => H+ [cytosol] + Tolfenamic Acid M5A [cytosol]

369. Glucuronate transport in via proton symport Tolfenamic Acid M5B
   H+ [extracellular space] + Tolfenamic Acid M5B [extracellular space] => H+ [cytosol] + Tolfenamic Acid M5B [cytosol]

370. Glucuronate transport in via proton symport N-(2-Carboxy-3-Chlorophenyl)-Anthranilic Acid
   H+ [extracellular space] + N-(2-Carboxy-3-Chlorophenyl)-Anthranilic Acid [extracellular space] => H+ [cytosol] + N-(2-Carboxy-3-Chlorophenyl)-Anthranilic Acid [cytosol]

371. Glucuronate transport in via proton symport N-(2-Methyl-3-Chloro-4-Metoxyphenyl)-Anthranilic Acid
   H+ [extracellular space] + N-(2-Methyl-3-Chloro-4-Metoxyphenyl)-Anthranilic Acid [extracellular space] => H+ [cytosol] + N-(2-Methyl-3-Chloro-4-Metoxyphenyl)-Anthranilic Acid [cytosol]

372. beta-glucuronidase reaction product export Tolfenamic Acid
   Tolfenamic Acid [cytosol] => Tolfenamic Acid [extracellular space]

373. Glucuronate transport in via proton symport Telmisartan Glucuronide
   H+ [extracellular space] + Telmisartan Glucuronide [extracellular space] => H+ [cytosol] + Telmisartan Glucuronide [cytosol]

374. beta-glucuronidase reaction product export Telmisartan
   Telmisartan [cytosol] => Telmisartan [extracellular space]

375. beta-glucuronidase reaction product export thiomethyl-conjugate-acetaminophen
   thiomethyl-conjugate-acetaminophen [cytosol] => thiomethyl-conjugate-acetaminophen [extracellular space]

376. Glucuronate transport in via proton symport Tolcapone N-Acetyl Amino Glucuronide
   H+ [extracellular space] + Tolcapone N-Acetyl Amino Glucuronide [extracellular space] => H+ [cytosol] + Tolcapone N-Acetyl Amino Glucuronide [cytosol]

377. beta-glucuronidase reaction product export Tolcapone N-Acetyl Amino Metabolite
   Tolcapone N-Acetyl Amino Metabolite [cytosol] => Tolcapone N-Acetyl Amino Metabolite [extracellular space]

378. Glucuronate transport in via proton symport Tolcapone Amine Glucuronide
   H+ [extracellular space] + Tolcapone Amine Glucuronide [extracellular space] => H+ [cytosol] + Tolcapone Amine Glucuronide [cytosol]

379. beta-glucuronidase reaction product export Tolcapone Amine Derivative
   Tolcapone Amine Derivative [cytosol] => Tolcapone Amine Derivative [extracellular space]

380. Glucuronate transport in via proton symport Tolcapone 3-Beta-D-Glucuronide
   H+ [extracellular space] + Tolcapone 3-Beta-D-Glucuronide [extracellular space] => H+ [cytosol] + Tolcapone 3-Beta-D-Glucuronide [cytosol]

381. beta-glucuronidase reaction product export Tolcapone?è
   Tolcapone [cytosol] => Tolcapone [extracellular space]

382. beta-glucuronidase reaction product export Tempol Hydroxylamine
   Tempol Hydroxylamine [cytosol] => Tempol Hydroxylamine [extracellular space]

383. Glucuronate transport in via proton symport Tempol 1-O-Glucuronide And 4-O-Glucoside
   H+ [extracellular space] + Tempol 1-O-Glucuronide And 4-O-Glucoside [extracellular space] => H+ [cytosol] + Tempol 1-O-Glucuronide And 4-O-Glucoside [cytosol]

384. Glucuronate transport in via proton symport Tempol 4-O-Glucuronide
   H+ [extracellular space] + Tempol 4-O-Glucuronide [extracellular space] => H+ [cytosol] + Tempol 4-O-Glucuronide [cytosol]

385. beta-glucuronidase reaction product export Tempol 4-O-Glucoside
   Tempol 4-O-Glucoside [cytosol] => Tempol 4-O-Glucoside [extracellular space]

386. L-tryptophan reversible transport via proton symport
   H+ [extracellular space] + L-tryptophan [extracellular space] <=> H+ [cytosol] + L-tryptophan [cytosol]

387. Glucuronate transport in via proton symport thiomethyl-sulphoxide-acetaminophen-glucuronide
   H+ [extracellular space] + thiomethyl-sulphoxide-acetaminophen-glucuronide [extracellular space] => H+ [cytosol] + thiomethyl-sulphoxide-acetaminophen-glucuronide [cytosol]

388. L-valine transport via ABC system
   ATP [cytosol] + H2O [cytosol] + L-valine [extracellular space] => ADP [cytosol] + H+ [cytosol] + phosphate [cytosol] + L-valine [cytosol]
   Genes: 657319.3.1064_24.peg or 657319.3.1065_25.peg or 657319.3.1066_26.peg or 657319.3.1067_23.peg or 657319.3.1068_22.peg

389. D-Xylose Reversible Transport
   aldehydo-D-xylose [extracellular space] <=> aldehydo-D-xylose [cytosol]
   Genes: 657319.3.peg.2192

390. zinc transport via ABC system, EC 3.6.3.5
   ATP [cytosol] + H2O [cytosol] + Zinc [extracellular space] => ADP [cytosol] + H+ [cytosol] + phosphate [cytosol] + Zinc [cytosol]
   Genes: 657319.3.peg.1206 and 657319.3.peg.1207 and 657319.3.peg.1208

391. Major Facilitator (Mfs) Tcdb:2.A.18.6.3
   L-glutamate [extracellular space] + Sodium [extracellular space] => L-glutamate [cytosol] + Sodium [cytosol]
   Genes: 657319.3.peg.2063

392. Major Facilitator(MFS) TCDB:2.A.1.14.6
   Chloride [extracellular space] <=> Chloride [cytosol]

393. 7-Aminoclonazepam transport, reversible, hypothetical reaction
   7-Aminoclonazepam [extracellular space] <=> 7-Aminoclonazepam [cytosol]

394. 7-Amino Nitrozepam transport, reversible, hypothetical reaction
   7-Amino Nitrozepam [extracellular space] <=> 7-Amino Nitrozepam [cytosol]

395. Clonazepam transport, reversible, hypothetical reaction
   Clonazepam [extracellular space] <=> Clonazepam [cytosol]

396. Nitrosochloramphenicol transport, reversible, hypothetical reaction
   Nitrosochloramphenicol [extracellular space] <=> Nitrosochloramphenicol [cytosol]

397. Nitrazepam transport, reversible, hypothetical reaction
   Nitrazepam, Benzalin, Neozepam [extracellular space] <=> Nitrazepam, Benzalin, Neozepam [cytosol]

398. beta-glucuronidase reaction product export Chloramphenicol
   Chloramphenicol [cytosol] => Chloramphenicol [extracellular space]

399. Chloramphenicol transport, reversible, hypothetical reaction
   Chloramphenicol [extracellular space] <=> Chloramphenicol [cytosol]

400. Copper transport via ABC system, EC 3.6.3.4
   ATP [cytosol] + Cu2+ [extracellular space] + H2O [cytosol] => ADP [cytosol] + Cu2+ [cytosol] + H+ [cytosol] + phosphate [cytosol]
   Genes: 657319.3.peg.1937 or 657319.3.peg.2654 or 657319.3.peg.326

401. Copper export via ATPase, EC 3.6.3, 3.6.3.4
   ATP [cytosol] + Cu2+ [cytosol] + H2O [cytosol] => ADP [cytosol] + Cu2+ [extracellular space] + H+ [cytosol] + phosphate [cytosol]
   Genes: 657319.3.peg.1937 or 657319.3.peg.2654 or 657319.3.peg.326

402. Glucuronate transport in via proton symport Hesperetin 3-O-Glucuronide (Aglycone Of Hesperidin)
   H+ [extracellular space] + Hesperetin 3-O-Glucuronide (Aglycone Of Hesperidin) [extracellular space] => H+ [cytosol] + Hesperetin 3-O-Glucuronide (Aglycone Of Hesperidin) [cytosol]

403. beta-glucuronidase reaction product export Hesperetin 3-O-Glucuronide (Aglycone Of Hesperidin)
   Hesperetin 3-O-Glucuronide (Aglycone Of Hesperidin) [cytosol] => Hesperetin 3-O-Glucuronide (Aglycone Of Hesperidin) [extracellular space]

404. Glucuronate transport in via proton symport Hesperetin 7-O-Glucuronide (Aglycone Of Hesperidin)
   H+ [extracellular space] + Hesperetin 7-O-Glucuronide (Aglycone Of Hesperidin) [extracellular space] => H+ [cytosol] + Hesperetin 7-O-Glucuronide (Aglycone Of Hesperidin) [cytosol]

405. beta-glucuronidase reaction product export Hesperetin 7-O-Glucuronide (Aglycone Of Hesperidin)
   Hesperetin 7-O-Glucuronide (Aglycone Of Hesperidin) [cytosol] => Hesperetin 7-O-Glucuronide (Aglycone Of Hesperidin) [extracellular space]

406. potassium transport via uniport reversible (facilitated diffusion)
   potassium [extracellular space] <=> potassium [cytosol]

407. potassium proton antiporter irreversible
   H+ [extracellular space] + potassium [cytosol] => H+ [cytosol] + potassium [extracellular space]
   Genes: 657319.3.peg.242 or (657319.3.peg.2647 and 657319.3.peg.2648)

408. Glucuronate transport in via proton symport N-(2-Methyl-3-Chloro-5-Hydroxyphenyl)-Anthranilic Acid
   H+ [extracellular space] + N-(2-Methyl-3-Chloro-5-Hydroxyphenyl)-Anthranilic Acid [extracellular space] => H+ [cytosol] + N-(2-Methyl-3-Chloro-5-Hydroxyphenyl)-Anthranilic Acid [cytosol]

409. beta-glucuronidase reaction product export N-(2-Methyl-3-Chloro-5-Hydroxyphenyl)-Anthranilic Acid
   N-(2-Methyl-3-Chloro-5-Hydroxyphenyl)-Anthranilic Acid [cytosol] => N-(2-Methyl-3-Chloro-5-Hydroxyphenyl)-Anthranilic Acid [extracellular space]